One subsystem of Path2Models BMID000000142304, a genome-scale metabolic model of Thielavia terrestris (strain ATCC 38088 / NRRL 8126): 18 reactions and 18 genes.
The model assigns no subsystems; reactions are grouped by the KEGG pathway of their KEGG reaction, so a group may be only a fragment of its pathway. Arrows are two-way because the pipeline did not curate directions.

- H(+) + CoA + (3S)-3-hydroxy-3-methylglutaryl-CoA(5-) ⇌ acetoacetyl-CoA(4-) + H2O + acetyl-CoA(4-) in the intracellular. acetyl-CoA:acetoacetyl-CoA C-acetyltransferase (thioester-hydrolysing, carboxymethyl-forming) (EC 2.3.3.10, 4.1.3.5), encoded by THITE_127590.
- CoA + acetoacetyl-CoA(4-) ⇌ 2 acetyl-CoA(4-) in the intracellular. Acetyl-CoA:acetyl-CoA C-acetyltransferase (EC 2.3.1.16, 2.3.1.9), encoded by THITE_2115011 or THITE_2156279.
- 2 H(+) + (3S)-3-hydroxy-3-methylglutaryl-CoA(5-) + 2 NADPH ⇌ CoA + (R)-mevalonate + 2 NADP(+) in the intracellular. (R)-Mevalonate:NADP+ oxidoreductase (CoA acylating) (EC 1.1.1.34), encoded by THITE_135005.
- H(+) + (R)-5-phosphonatomevalonate(3-) + ADP ⇌ ATP + (R)-mevalonate in the intracellular. ATP:(R)-mevalonate 5-phosphotransferase (EC 2.7.1.36), encoded by THITE_57831.
- 2 H(+) + 2 NADH(2-) + (3S)-3-hydroxy-3-methylglutaryl-CoA(5-) ⇌ CoA + (R)-mevalonate + 2 NAD(+) in the intracellular. (R)-Mevalonate:NAD+ oxidoreductase (CoA-acetylating) (EC 1.1.1.88), encoded by THITE_135005.
- Dimethylallyl diphosphate ⇌ Isopentenyl diphosphate in the intracellular. Isopentenyl-diphosphate delta3-delta2-isomerase (EC 5.3.3.2), encoded by THITE_66557.
- H(+) + CO(2) + ADP + Isopentenyl diphosphate + phosphate ⇌ ATP + (R)-Mevalonate-5-diphosphate in the intracellular. ATP:(R)-5-diphosphomevalonate carboxy-lyase (adding ATP; isopentenyl-diphosphate-forming) (EC 4.1.1.33), encoded by THITE_136252.
- (R)-Mevalonate-5-diphosphate + ADP ⇌ H(+) + ATP + (R)-5-phosphonatomevalonate(3-) in the intracellular. ATP:(R)-5-phosphomevalonate phosphotransferase (EC 2.7.4.2), encoded by THITE_35750.
- Dimethylallyl diphosphate + Isopentenyl diphosphate ⇌ Geranyl diphosphate + diphosphate(3-) in the intracellular. GPPSYN-RXN (EC 2.5.1.1, 2.5.1.10, 2.5.1.29), encoded by THITE_133921 or THITE_2106347.
- Geranyl diphosphate + Isopentenyl diphosphate ⇌ diphosphate(3-) + Farnesyl diphosphate in the intracellular. Geranyl-diphosphate:isopentenyl-diphosphate geranyltrans-transferase (EC 2.5.1.1, 2.5.1.10, 2.5.1.29), encoded by THITE_133921 or THITE_2106347.
- Farnesyl diphosphate + Isopentenyl diphosphate ⇌ diphosphate(3-) + Geranylgeranyl diphosphate in the intracellular. trans,trans-Farnesyl-diphosphate:isopentenyl-diphosphate farnesyltranstransferase (EC 2.5.1.29), encoded by THITE_2106347.
- Geranylgeranyl diphosphate + 2 Isopentenyl diphosphate ⇌ all-trans-Hexaprenyl diphosphate + 2 diphosphate(3-) in the intracellular. geranylgeranyl-diphosphate:isopentenyl-diphosphate transferase (adding 2 isopentenyl units) (EC 2.5.1.82), encoded by THITE_2117141.
- Farnesyl diphosphate + 3 Isopentenyl diphosphate ⇌ all-trans-Hexaprenyl diphosphate + 3 diphosphate(3-) in the intracellular. (2E,6E)-farnesyl-diphosphate:isopentenyl-diphosphate farnesyltranstransferase (adding 3 isopentenyl units) (EC 2.5.1.83), encoded by THITE_2117141.
- Farnesyl diphosphate + Isopentenyl diphosphate ⇌ diphosphate(3-) + Dehydrodolichol diphosphate in the intracellular. (2E,6E)-farnesyl-diphosphate:isopentenyl-diphosphate cistransferase (adding 10-55 isopentenyl units) (EC 2.5.1.87), encoded by THITE_2123211.
- Farnesyl diphosphate + Protein-cysteine ⇌ diphosphate(3-) + S-Farnesyl protein in the intracellular. farnesyl-diphosphate:protein-cysteine farnesyltransferase (EC 2.5.1.58), encoded by THITE_2109960 or THITE_39903.
- H2O + S-Farnesyl protein ⇌ a peptide + Protein C-terminal S-farnesyl-L-cysteine in the intracellular. CAAX protease (EC 3.4.22.-, 3.4.24.84), encoded by THITE_44263 or THITE_2107126.
- S-adenosyl-L-homocysteine + Protein C-terminal S-farnesyl-L-cysteine methyl ester ⇌ S-adenosyl-L-methionine + Protein C-terminal S-farnesyl-L-cysteine in the intracellular. S-Adenosyl-L-methionine:protein-C-terminal-S-farnesyl-L-cysteine O-methyltransferase (EC 2.1.1.100), encoded by THITE_2119827.
- H2O + dioxygen + S-(2E,6E)-farnesyl-L-cysteine ⇌ (2E,6E)-farnesal + hydrogen peroxide + L-cysteine zwitterion in the intracellular. S-(2E,6E)-farnesyl-L-cysteine oxidase (EC 1.8.3.5, 1.8.3.6), encoded by THITE_2145487.

Subsystem: Terpenoid backbone biosynthesis